Pathway: mercaptolactate-cysteine disulfiduria pathway
Species: Chinchilla lanigera
Database: Rat Genome Database Pathway Ontology annotations
Description: An autosomal condition resulting from alterations in cysteine metabolism due to defects in the enzyme mercaptopyruvate sulfurtransferase.
Identifier: PW:0002568
Synonyms: mixed disulfiduria pathway
Parent terms: is a inborn error of amino acid metabolism pathway
Evidence codes: ISO sequence orthology

Genes annotated directly: ISO from SMPDB (8):
Gclc, Mpst, Ctns, Got1, Cdo1, Cars1, Cth, Gclm
